Organism: Bibersteinia trehalosi USDA-ARS-USMARC-192, genome GCF_000347595.1 (Gammaproteobacteria); 3 of 3 orthologous groups of one pathway present.

- LipA, Lipoate synthase (COG0320; EC 2.8.1.8): WQG_RS11140 (WP_025266648.1, 320 aa)
- LipB, Lipoate-protein ligase B (COG0321; EC 2.3.1.181): WQG_RS11145 (WP_015433653.1, 218 aa)
- LplA, Lipoate-protein ligase A (COG0095; EC 6.3.1.20): WQG_RS01235 (WP_015431679.1, 340 aa)

Pathway or system: Lipoate biosynthesis.
